L-arginine biosynthesis in Terrapene triunguis

Class: Amino-acid biosynthesis. Proteins placed by automatic annotation (unreviewed entries).

Sub-pathway: L-arginine from L-ornithine and carbamoyl phosphate
Step 2 of 3: argininosuccinate synthase (EC 6.3.4.5). Genes: ASS1 (A0A674JTS0)
  L-citrulline + L-aspartate + ATP = 2-(N(omega)-L-arginino)succinate + AMP + diphosphate + H(+) [RHEA:10932]
